Coenzyme A biosynthesis in Photobacterium aquae

Class: Cofactor biosynthesis. Proteins placed by automatic annotation (unreviewed entries).

Sub-pathway: CoA from (R)-pantothenate
Step 1 of 5: pantothenate kinase (EC 2.7.1.33). Genes: coaX (ABT56_22885, A0A0J1GIQ2)
  (R)-pantothenate + ATP = (R)-4'-phosphopantothenate + ADP + H(+) [RHEA:16373]
Step 3 of 5: phosphopantothenoylcysteine decarboxylase (EC 4.1.1.36); phosphopantothenate--cysteine ligase (CTP) (EC 6.3.2.5). Genes: coaBC (ABT56_05055, A0A0J1H6V1)
  N-[(R)-4-phosphopantothenoyl]-L-cysteine + H(+) = (R)-4'-phosphopantetheine + CO2 [RHEA:16793]
  (R)-4'-phosphopantothenate + L-cysteine + CTP = N-[(R)-4-phosphopantothenoyl]-L-cysteine + CMP + diphosphate + H(+) [RHEA:19397]
Step 4 of 5: pantetheine-phosphate adenylyltransferase (EC 2.7.7.3). Genes: coaD (ABT56_05085, A0A0J1JYX9)
  (R)-4'-phosphopantetheine + ATP + H(+) = 3'-dephospho-CoA + diphosphate [RHEA:19801]
Step 5 of 5: dephospho-CoA kinase (EC 2.7.1.24). Genes: coaE (ABT56_09290, A0A0J1H3B1)
  3'-dephospho-CoA + ATP = ADP + CoA + H(+) [RHEA:18245]
